One subsystem of EMBL GEMs Atopostipes suicloacalis DSM 15692, a genome-scale metabolic model of Atopostipes suicloacalis DSM 15692: 10 reactions and 12 genes.
The model file names no subsystems; reactions are grouped by the subsystem or pathway that their identifiers have in BiGG, VMH, KEGG or MetaCyc, so a group may be only a fragment of its pathway.

1. Aspartate carbamoyltransferase, EC 2.1.3.2
   L-Aspartate + Carbamoyl phosphate → N-Carbamoyl-L-aspartate + H+ + Phosphate  (cytosol)
   Genes: WP_073297210.1

2. Dihydroorotase, EC 3.5.2.3
   (S)-Dihydroorotate + H2O ⇌ N-Carbamoyl-L-aspartate + H+  (cytosol)
   Genes: WP_073297213.1

3. CTP synthase (glutamine), EC 6.3.4.2
   ATP + L-Glutamine + H2O + UTP → ADP + CTP + L-Glutamate + 2 H+ + Phosphate  (cytosol)
   Genes: WP_073298223.1

4. Dihydoorotic acid dehydrogenase  irreversible, EC 1.3.99.11
   (S)-Dihydroorotate + O2 → Hydrogen peroxide + Orotate  (cytosol)
   Genes: WP_073297216.1 and WP_073297221.1

5. Orotate phosphoribosyltransferase, EC 2.4.2.10
   Orotidine 5'-phosphate + Diphosphate ⇌ Orotate + 5-Phospho-alpha-D-ribose 1-diphosphate  (cytosol)
   Genes: WP_073298287.1

6. Orotidine-5'-phosphate decarboxylase, EC 4.1.1.23
   H+ + Orotidine 5'-phosphate → CO2 + UMP  (cytosol)
   Genes: WP_073298269.1

7. Guanylate kinase  GMPdATP, EC 2.7.4.8
   DATP + GMP ⇌ DADP + GDP  (cytosol)
   Genes: WP_073296747.1 or WP_073297316.1

8. GMP reductase, EC 1.7.1.7
   GMP + 2 H+ + NADPH → IMP + NADP+ + Ammonium  (cytosol)
   Genes: WP_073296477.1

9. IMP dehydrogenase, EC 1.1.1.205
   H2O + IMP + NAD+ → H+ + NADH + Xanthosine 5'-phosphate  (cytosol)
   Genes: WP_073298292.1

10. GMP synthase, EC 6.3.5.2
   ATP + L-Glutamine + H2O + Xanthosine 5'-phosphate → AMP + L-Glutamate + GMP + 2 H+ + Diphosphate  (cytosol)
   Genes: WP_073297960.1

Genes: WP_073297210.1, WP_073298223.1, WP_073297216.1, WP_073297221.1, WP_073297213.1, WP_073296747.1, WP_073297316.1, WP_073296477.1, WP_073297960.1, WP_073298292.1, WP_073298269.1, WP_073298287.1

Subsystem: Purine and Pyrimidine Biosynthesis